MapMan bin: Cell cycle organisation > germline development > male germ cell division > regulatory factor (DAZ)
Species: Setaria viridis
Database: MapMan bin assignment (PLAZA 5.0)
Identifier: 13.7.1.2
Parent bin: Cell cycle organisation > germline development > male germ cell division

Genes assigned to this bin (2):
- LOC117858773 (zinc finger protein ZAT2)
- LOC117861910 (zinc finger protein ZAT2)
